Organism: Miscanthus sinensis
Source: MapMan bin assignment (PLAZA 5.0)

Genes assigned to this bin (4):
Misin04G244300 Misin03G134600 Misin03G223300 Misin04G156000

MapMan bin: Protein homeostasis > protein quality control > ER Quality Control (ERQC) machinery > BiP chaperone system > nucleotide exchange factor (Sil1)
Identifier: 19.1.1.2.6
Parent bin: Protein homeostasis > protein quality control > ER Quality Control (ERQC) machinery > BiP chaperone system
